Butanoate metabolism in Mediterranea massiliensis Marseille P2645
Subsystem of EMBL GEMs Mediterranea massiliensis Marseille P2645, a genome-scale metabolic model of Mediterranea massiliensis Marseille P2645. It holds 3 reactions and 3 genes.
The model file names no subsystems; reactions are grouped by the subsystem or pathway that their identifiers have in BiGG, VMH, KEGG or MetaCyc, so a group may be only a fragment of its pathway.

1. Butyrate kinase (BUTKr), EC 2.7.2.7
   ATP + Butyrate (n-C4:0) → ADP + Butanoyl phosphate  (cytosol)
   Genes: buk

2. Phosphate butyryltransferase (PBUTT), EC 2.3.1.19
   Butanoyl-CoA + Phosphate ⇌ CoA + Butanoyl phosphate  (cytosol)
   Genes: BQ7483_RS14060

3. HCO3 equilibration reaction (HCO3E), EC 4.2.1.1
   CO2 + H2O ⇌ H+ + Bicarbonate  (cytosol)
   Genes: BQ7483_RS00510 (can also be spontaneous)